A/V-type ATP synthase in Methylobacter S3L5C

Genome GCF_022788635.1 (Gammaproteobacteria); 5 of 8 orthologous groups present.

- NtpA, Archaeal/vacuolar-type H+-ATPase catalytic subunit A/Vma1 (COG1155; EC 7.1.2.2): KKZ03_RS06035 (WP_243220619.1, 604 aa)
  ATP + H2O + 4 H(+)(in) = ADP + phosphate + 5 H(+)(out)
- NtpB, Archaeal/vacuolar-type H+-ATPase subunit B/Vma2 (COG1156; EC 7.1.2.2): KKZ03_RS06065 (WP_243220625.1, 455 aa)
  ATP + H2O + 4 H(+)(in) = ADP + phosphate + 5 H(+)(out)
- NtpI, Archaeal/vacuolar-type H+-ATPase subunit I/STV1 (COG1269; EC 7.1.2.2): KKZ03_RS06055 (WP_243220623.1, 594 aa)
  ATP + H2O + 4 H(+)(in) = ADP + phosphate + 5 H(+)(out)
- NtpD, Archaeal/vacuolar-type H+-ATPase subunit D/Vma8 (COG1394; EC 7.1.2.2): KKZ03_RS06060 (WP_243220624.1, 209 aa)
  ATP + H2O + 4 H(+)(in) = ADP + phosphate + 5 H(+)(out)
- NtpH, Archaeal/vacuolar-type H+-ATPase subunit H (COG2811; EC 7.1.2.2): KKZ03_RS10140 (WP_243221368.1, 578 aa)
  ATP + H2O + 4 H(+)(in) = ADP + phosphate + 5 H(+)(out)
Not found in this genome: NtpE (COG1390), NtpF (COG1436), NtpC (COG1527)
